Organism: Ereboglobus luteus. Proteins placed by automatic annotation (unreviewed entries).

Member: mannonate dehydratase (EC 4.2.1.8). Genes: uxuA (CKA38_14185, A0A2U8E5Y6)
  D-mannonate = 2-dehydro-3-deoxy-D-gluconate + H2O [RHEA:20097]
Member: glucuronate isomerase (EC 5.3.1.12). Genes: uxaC (CKA38_07195, A0A2U8E2X2)
  aldehydo-D-galacturonate = keto-D-tagaturonate [RHEA:27702]
  D-glucuronate = D-fructuronate [RHEA:13049]

Pathway: pentose and glucuronate interconversion (carbohydrate metabolism) in Ereboglobus luteus.
